glycogen degradation I in Saccharina japonica
Subsystem of sjapgem S.japonica carotenoid curated, a genome-scale metabolic model of Saccharina japonica. It holds 6 reactions and 12 genes.

1. phosphorylase (GLYCOPHOSPHORYL-RXN)
   phosphate + a glycogen -> α-D-glucopyranose 1-phosphate + an α-limit dextrin  (cytosol)
   Genes: SJ18078

2. phosphoglucomutase (PHOSPHOGLUCMUT-RXN)
   α-D-glucopyranose 1-phosphate <-> D-glucopyranose 6-phosphate  (cytosol)
   Genes: (SJ18341) or (SJ02279) or (SJ12510) or (SJ12467) or (SJ05004)

3. phosphorylase (RXN-9025)
   a debranched α-limit dextrin + phosphate -> α-D-glucopyranose 1-phosphate  (cytosol)
   Genes: SJ18078

4. phosphorylase (RXN0-5182)
   maltotetraose + phosphate -> maltotriose + α-D-glucopyranose 1-phosphate  (cytosol)
   Genes: SJ18078

5. alpha-1,4-glucosidase (RXN0-5183)
   H2O + maltotriose -> maltose + D-glucopyranose  (cytosol)
   Genes: (SJ09229) or (SJ02824) or (SJ20354)

6. hexokinase (GLUCOKIN-RXN)
   ATP + D-glucopyranose -> D-glucopyranose 6-phosphate + ADP + H+  (cytosol)
   Genes: (SJ19906) or (SJ04919) or (SJ12224)